Lipid metabolism > fatty acid biosynthesis > plastidial fatty acid synthase (ptFAS) system > enoyl-ACP reductase (ER)
Beta vulgaris, MapMan bin assignment (PLAZA 5.0)

Identifier: 5.1.4.5
Parent bin: Lipid metabolism > fatty acid biosynthesis > plastidial fatty acid synthase (ptFAS) system

Genes assigned to this bin (1):
- EL10Ac4g10327
